Fatty acid biosynthesis - Escherichia coli BL21(DE3)
KEGG pathway ebe00061
Organism: Escherichia coli BL21(DE3) (Prokaryotes > Bacteria > Enterobacteria > Escherichia)
Projected from a reference pathway through KEGG orthologs, so not all of it need apply to this organism.
Class: Metabolism > Lipid metabolism

## Fatty acid biosynthesis, elongation (module M00083, complete in this genome)
1) Acetyl-[acyl-carrier protein] + Malonyl-[acyl-carrier protein] => Acetoacetyl-[acp]. Acetyl-[acyl-carrier protein] + Malonyl-[acyl-carrier protein] <=> Acetoacetyl-[acp] + CO2 + Acyl-carrier protein (R04355, EC 2.3.1.179, 2.3.1.41). Catalysed by 3-oxoacyl-[acyl-carrier-protein] synthase I: fabB (B21_02208); 3-oxoacyl-[acyl-carrier-protein] synthase II: fabF (B21_01099).
2) Acetoacetyl-[acp] <=> (3R)-3-Hydroxybutanoyl-[acyl-carrier protein]. (3R)-3-Hydroxybutanoyl-[acyl-carrier protein] + NADP+ <=> Acetoacetyl-[acp] + NADPH + H+ (R04533, EC 1.1.1.100). Catalysed by 3-oxoacyl-[acyl-carrier protein] reductase: fabG (B21_01097), ybl215 (B21_04038).
3) (3R)-3-Hydroxybutanoyl-[acyl-carrier protein] <=> But-2-enoyl-[acyl-carrier protein]. (3R)-3-Hydroxybutanoyl-[acyl-carrier protein] <=> But-2-enoyl-[acyl-carrier protein] + H2O (R04428, EC 4.2.1.59). Catalysed by 3-hydroxyacyl-[acyl-carrier protein] dehydratase / trans-2-decenoyl-[acyl-carrier protein] isomerase: fabA (B21_00965); 3-hydroxyacyl-[acyl-carrier-protein] dehydratase: fabZ (B21_00177).
4) But-2-enoyl-[acyl-carrier protein] <=> Butyryl-[acp]. Butyryl-[acp] + NAD+ <=> But-2-enoyl-[acyl-carrier protein] + NADH + H+ (R04429, EC 1.3.1.9). Catalysed by enoyl-[acyl-carrier protein] reductase I: fabI (B21_01276). Alternatively: Butyryl-[acp] + NADP+ <=> But-2-enoyl-[acyl-carrier protein] + NADPH + H+ (R04430, EC 1.3.1.10). Catalysed by enoyl-[acyl-carrier protein] reductase I: fabI.
5) Butyryl-[acp] + Malonyl-[acyl-carrier protein] => 3-Oxohexanoyl-[acp]. Butyryl-[acp] + Malonyl-[acyl-carrier protein] <=> 3-Oxohexanoyl-[acp] + CO2 + Acyl-carrier protein (R04952, EC 2.3.1.179, 2.3.1.41). Catalysed by 3-oxoacyl-[acyl-carrier-protein] synthase I: fabB; 3-oxoacyl-[acyl-carrier-protein] synthase II: fabF.
6) 3-Oxohexanoyl-[acp] <=> (3R)-3-Hydroxyhexanoyl-[acyl-carrier protein]. (3R)-3-Hydroxyhexanoyl-[acyl-carrier protein] + NADP+ <=> 3-Oxohexanoyl-[acp] + NADPH + H+ (R04953, EC 1.1.1.100). Catalysed by 3-oxoacyl-[acyl-carrier protein] reductase: fabG, ybl215.
7) (3R)-3-Hydroxyhexanoyl-[acyl-carrier protein] <=> trans-Hex-2-enoyl-[acp]. (3R)-3-Hydroxyhexanoyl-[acyl-carrier protein] <=> trans-Hex-2-enoyl-[acp] + H2O (R04954, EC 4.2.1.59). Catalysed by 3-hydroxyacyl-[acyl-carrier protein] dehydratase / trans-2-decenoyl-[acyl-carrier protein] isomerase: fabA; 3-hydroxyacyl-[acyl-carrier-protein] dehydratase: fabZ.
8) trans-Hex-2-enoyl-[acp] <=> Hexanoyl-[acp]. Hexanoyl-[acp] + NAD+ <=> trans-Hex-2-enoyl-[acp] + NADH + H+ (R04955, EC 1.3.1.9). Catalysed by enoyl-[acyl-carrier protein] reductase I: fabI. Alternatively: Hexanoyl-[acp] + NADP+ <=> trans-Hex-2-enoyl-[acp] + NADPH + H+ (R04956, EC 1.3.1.10). Catalysed by enoyl-[acyl-carrier protein] reductase I: fabI.
9) Hexanoyl-[acp] + Malonyl-[acyl-carrier protein] => 3-Oxooctanoyl-[acp]. Hexanoyl-[acp] + Malonyl-[acyl-carrier protein] <=> 3-Oxooctanoyl-[acp] + CO2 + Acyl-carrier protein (R04957, EC 2.3.1.179, 2.3.1.41). Catalysed by 3-oxoacyl-[acyl-carrier-protein] synthase I: fabB; 3-oxoacyl-[acyl-carrier-protein] synthase II: fabF.
10) 3-Oxooctanoyl-[acp] <=> (3R)-3-Hydroxyoctanoyl-[acyl-carrier protein]. (3R)-3-Hydroxyoctanoyl-[acyl-carrier protein] + NADP+ <=> 3-Oxooctanoyl-[acp] + NADPH + H+ (R04536, EC 1.1.1.100). Catalysed by 3-oxoacyl-[acyl-carrier protein] reductase: fabG, ybl215.
11) (3R)-3-Hydroxyoctanoyl-[acyl-carrier protein] <=> trans-Oct-2-enoyl-[acp]. (3R)-3-Hydroxyoctanoyl-[acyl-carrier protein] <=> trans-Oct-2-enoyl-[acp] + H2O (R04537, EC 4.2.1.59). Catalysed by 3-hydroxyacyl-[acyl-carrier protein] dehydratase / trans-2-decenoyl-[acyl-carrier protein] isomerase: fabA; 3-hydroxyacyl-[acyl-carrier-protein] dehydratase: fabZ.
12) trans-Oct-2-enoyl-[acp] <=> Octanoyl-[acp]. Octanoyl-[acp] + NAD+ <=> trans-Oct-2-enoyl-[acp] + NADH + H+ (R04958, EC 1.3.1.9). Catalysed by enoyl-[acyl-carrier protein] reductase I: fabI. Alternatively: Octanoyl-[acp] + NADP+ <=> trans-Oct-2-enoyl-[acp] + NADPH + H+ (R04959, EC 1.3.1.10). Catalysed by enoyl-[acyl-carrier protein] reductase I: fabI.
13) Octanoyl-[acp] + Malonyl-[acyl-carrier protein] => 3-Oxodecanoyl-[acp]. Octanoyl-[acp] + Malonyl-[acyl-carrier protein] <=> 3-Oxodecanoyl-[acp] + CO2 + Acyl-carrier protein (R04960, EC 2.3.1.179, 2.3.1.41). Catalysed by 3-oxoacyl-[acyl-carrier-protein] synthase I: fabB; 3-oxoacyl-[acyl-carrier-protein] synthase II: fabF.
14) 3-Oxodecanoyl-[acp] <=> (3R)-3-Hydroxydecanoyl-[acyl-carrier protein]. (3R)-3-Hydroxydecanoyl-[acyl-carrier protein] + NADP+ <=> 3-Oxodecanoyl-[acp] + NADPH (R04534, EC 1.1.1.100). Catalysed by 3-oxoacyl-[acyl-carrier protein] reductase: fabG, ybl215.
15) (3R)-3-Hydroxydecanoyl-[acyl-carrier protein] <=> trans-Dec-2-enoyl-[acp]. (3R)-3-Hydroxydecanoyl-[acyl-carrier protein] <=> trans-Dec-2-enoyl-[acp] + H2O (R04535, EC 4.2.1.59). Catalysed by 3-hydroxyacyl-[acyl-carrier protein] dehydratase / trans-2-decenoyl-[acyl-carrier protein] isomerase: fabA; 3-hydroxyacyl-[acyl-carrier-protein] dehydratase: fabZ.
16) trans-Dec-2-enoyl-[acp] <=> Decanoyl-[acp]. Decanoyl-[acp] + NAD+ <=> trans-Dec-2-enoyl-[acp] + NADH + H+ (R04961, EC 1.3.1.9). Catalysed by enoyl-[acyl-carrier protein] reductase I: fabI. Alternatively: Decanoyl-[acp] + NADP+ <=> trans-Dec-2-enoyl-[acp] + NADPH + H+ (R04962, EC 1.3.1.10). Catalysed by enoyl-[acyl-carrier protein] reductase I: fabI.
17) Decanoyl-[acp] + Malonyl-[acyl-carrier protein] => 3-Oxododecanoyl-[acp]. Decanoyl-[acp] + Malonyl-[acyl-carrier protein] <=> 3-Oxododecanoyl-[acp] + CO2 + Acyl-carrier protein (R04963, EC 2.3.1.179, 2.3.1.41). Catalysed by 3-oxoacyl-[acyl-carrier-protein] synthase I: fabB; 3-oxoacyl-[acyl-carrier-protein] synthase II: fabF.
18) 3-Oxododecanoyl-[acp] <=> (3R)-3-Hydroxydodecanoyl-[acyl-carrier protein]. (3R)-3-Hydroxydodecanoyl-[acyl-carrier protein] + NADP+ <=> 3-Oxododecanoyl-[acp] + NADPH + H+ (R04964, EC 1.1.1.100). Catalysed by 3-oxoacyl-[acyl-carrier protein] reductase: fabG, ybl215.
19) (3R)-3-Hydroxydodecanoyl-[acyl-carrier protein] <=> trans-Dodec-2-enoyl-[acp]. (3R)-3-Hydroxydodecanoyl-[acyl-carrier protein] <=> trans-Dodec-2-enoyl-[acp] + H2O (R04965, EC 4.2.1.59). Catalysed by 3-hydroxyacyl-[acyl-carrier protein] dehydratase / trans-2-decenoyl-[acyl-carrier protein] isomerase: fabA; 3-hydroxyacyl-[acyl-carrier-protein] dehydratase: fabZ.
20) trans-Dodec-2-enoyl-[acp] <=> Dodecanoyl-[acyl-carrier protein]. Dodecanoyl-[acyl-carrier protein] + NAD+ <=> trans-Dodec-2-enoyl-[acp] + NADH + H+ (R04724, EC 1.3.1.9). Catalysed by enoyl-[acyl-carrier protein] reductase I: fabI. Alternatively: Dodecanoyl-[acyl-carrier protein] + NADP+ <=> trans-Dodec-2-enoyl-[acp] + NADPH + H+ (R04725, EC 1.3.1.10). Catalysed by enoyl-[acyl-carrier protein] reductase I: fabI.
21) Dodecanoyl-[acyl-carrier protein] + Malonyl-[acyl-carrier protein] => 3-Oxotetradecanoyl-[acp]. Dodecanoyl-[acyl-carrier protein] + Malonyl-[acyl-carrier protein] <=> 3-Oxotetradecanoyl-[acp] + CO2 + Acyl-carrier protein (R04726, EC 2.3.1.179, 2.3.1.41). Catalysed by 3-oxoacyl-[acyl-carrier-protein] synthase I: fabB; 3-oxoacyl-[acyl-carrier-protein] synthase II: fabF.
22) 3-Oxotetradecanoyl-[acp] <=> (3R)-3-Hydroxytetradecanoyl-[acyl-carrier protein]. (3R)-3-Hydroxytetradecanoyl-[acyl-carrier protein] + NADP+ <=> 3-Oxotetradecanoyl-[acp] + NADPH + H+ (R04566, EC 1.1.1.100). Catalysed by 3-oxoacyl-[acyl-carrier protein] reductase: fabG, ybl215.
23) (3R)-3-Hydroxytetradecanoyl-[acyl-carrier protein] <=> trans-Tetradec-2-enoyl-[acp]. (3R)-3-Hydroxytetradecanoyl-[acyl-carrier protein] <=> trans-Tetradec-2-enoyl-[acp] + H2O (R04568, EC 4.2.1.59). Catalysed by 3-hydroxyacyl-[acyl-carrier protein] dehydratase / trans-2-decenoyl-[acyl-carrier protein] isomerase: fabA; 3-hydroxyacyl-[acyl-carrier-protein] dehydratase: fabZ.
24) trans-Tetradec-2-enoyl-[acp] <=> Tetradecanoyl-[acp]. Tetradecanoyl-[acp] + NAD+ <=> trans-Tetradec-2-enoyl-[acp] + NADH + H+ (R04966, EC 1.3.1.9). Catalysed by enoyl-[acyl-carrier protein] reductase I: fabI. Alternatively: Tetradecanoyl-[acp] + NADP+ <=> trans-Tetradec-2-enoyl-[acp] + NADPH + H+ (R04967, EC 1.3.1.10). Catalysed by enoyl-[acyl-carrier protein] reductase I: fabI.
25) Tetradecanoyl-[acp] + Malonyl-[acyl-carrier protein] => 3-Oxohexadecanoyl-[acp]. Tetradecanoyl-[acp] + Malonyl-[acyl-carrier protein] <=> 3-Oxohexadecanoyl-[acp] + CO2 + Acyl-carrier protein (R04968, EC 2.3.1.179, 2.3.1.41). Catalysed by 3-oxoacyl-[acyl-carrier-protein] synthase I: fabB; 3-oxoacyl-[acyl-carrier-protein] synthase II: fabF.
26) 3-Oxohexadecanoyl-[acp] <=> (3R)-3-Hydroxypalmitoyl-[acyl-carrier protein]. (3R)-3-Hydroxypalmitoyl-[acyl-carrier protein] + NADP+ <=> 3-Oxohexadecanoyl-[acp] + NADPH + H+ (R04543, EC 1.1.1.100). Catalysed by 3-oxoacyl-[acyl-carrier protein] reductase: fabG, ybl215.
27) (3R)-3-Hydroxypalmitoyl-[acyl-carrier protein] <=> trans-Hexadec-2-enoyl-[acp]. (3R)-3-Hydroxypalmitoyl-[acyl-carrier protein] <=> trans-Hexadec-2-enoyl-[acp] + H2O (R04544, EC 4.2.1.59). Catalysed by 3-hydroxyacyl-[acyl-carrier protein] dehydratase / trans-2-decenoyl-[acyl-carrier protein] isomerase: fabA; 3-hydroxyacyl-[acyl-carrier-protein] dehydratase: fabZ.
28) trans-Hexadec-2-enoyl-[acp] <=> Hexadecanoyl-[acp]. Hexadecanoyl-[acp] + NAD+ <=> trans-Hexadec-2-enoyl-[acp] + NADH + H+ (R04969, EC 1.3.1.9). Catalysed by enoyl-[acyl-carrier protein] reductase I: fabI. Alternatively: Hexadecanoyl-[acp] + NADP+ <=> trans-Hexadec-2-enoyl-[acp] + NADPH + H+ (R04970, EC 1.3.1.10). Catalysed by enoyl-[acyl-carrier protein] reductase I: fabI.

## Fatty acid biosynthesis, initiation (module M00082, complete in this genome)
1) Acetyl-CoA <=> Malonyl-CoA. ATP + Acetyl-CoA + HCO3- <=> ADP + Orthophosphate + Malonyl-CoA (R00742, EC 6.4.1.2). Catalysed by acetyl-CoA carboxylase, biotin carboxylase subunit: accC (B21_03065); acetyl-CoA carboxylase carboxyl transferase subunit alpha: accA (B21_00182); acetyl-CoA carboxylase carboxyl transferase subunit beta: accD (B21_02201); acetyl-CoA carboxylase biotin carboxyl carrier protein: accB (B21_03064).
2) Malonyl-CoA => Malonyl-[acyl-carrier protein]. Malonyl-CoA + Acyl-carrier protein <=> CoA + Malonyl-[acyl-carrier protein] (R01626, EC 2.3.1.39). Catalysed by [acyl-carrier-protein] S-malonyltransferase: fabD (B21_01096).
3) From the substrate of step 1: Acetyl-CoA => Acetyl-[acyl-carrier protein]. Reaction R01624. No gene is listed for this step.
4) Acetyl-[acyl-carrier protein] + Malonyl-[acyl-carrier protein] => Acetoacetyl-[acp]. Reaction R04355 (fabB, fabF), as in step 1 of module M00083.
- Alternative to steps 3-4: Acetyl-CoA + Malonyl-[acyl-carrier protein] => Acetoacetyl-[acp]. Acetyl-CoA + Malonyl-[acyl-carrier protein] <=> Acetoacetyl-[acp] + CoA + CO2 (R10707, EC 2.3.1.180). Catalysed by 3-oxoacyl-[acyl-carrier-protein] synthase III: fabH (B21_01095).

## Further reactions
- Hexadecanoic acid => Palmitoyl-CoA. ATP + Hexadecanoic acid + CoA <=> AMP + Palmitoyl-CoA + Diphosphate (R01280, EC 6.2.1.3). Catalysed by long-chain-fatty-acid---CoA ligase: fadD (B21_01763).
- Acyl-[acyl-carrier protein] + Malonyl-[acyl-carrier protein] => 3-Oxoacyl-[acyl-carrier protein]. Acyl-[acyl-carrier protein] + Malonyl-[acyl-carrier protein] <=> 3-Oxoacyl-[acyl-carrier protein] + CO2 + Acyl-carrier protein (R02768, EC 2.3.1.179, 2.3.1.41). Catalysed by 3-oxoacyl-[acyl-carrier-protein] synthase I: fabB; 3-oxoacyl-[acyl-carrier-protein] synthase II: fabF.
- 3-Oxoacyl-[acyl-carrier protein] <=> (3R)-3-Hydroxyacyl-[acyl-carrier protein]. (3R)-3-Hydroxyacyl-[acyl-carrier protein] + NADP+ <=> 3-Oxoacyl-[acyl-carrier protein] + NADPH + H+ (R02767, EC 1.1.1.100). Catalysed by 3-oxoacyl-[acyl-carrier protein] reductase: fabG, ybl215.
- (3R)-3-Hydroxyacyl-[acyl-carrier protein] <=> trans-2,3-Dehydroacyl-[acyl-carrier protein]. (3R)-3-Hydroxyacyl-[acyl-carrier protein] <=> trans-2,3-Dehydroacyl-[acyl-carrier protein] + H2O (R10208, EC 4.2.1.59). Catalysed by 3-hydroxyacyl-[acyl-carrier protein] dehydratase / trans-2-decenoyl-[acyl-carrier protein] isomerase: fabA; 3-hydroxyacyl-[acyl-carrier-protein] dehydratase: fabZ.
- trans-2,3-Dehydroacyl-[acyl-carrier protein] <=> Acyl-[acyl-carrier protein]. Acyl-[acyl-carrier protein] + NAD+ <=> trans-2,3-Dehydroacyl-[acyl-carrier protein] + NADH + H+ (R01403, EC 1.3.1.9). Catalysed by enoyl-[acyl-carrier protein] reductase I: fabI.
- trans-2,3-Dehydroacyl-[acyl-carrier protein] <=> Acyl-[acyl-carrier protein]. Acyl-[acyl-carrier protein] + NADP+ <=> trans-2,3-Dehydroacyl-[acyl-carrier protein] + NADPH + H+ (R01404, EC 1.3.1.10). Catalysed by enoyl-[acyl-carrier protein] reductase I: fabI.
- Hexadecanoyl-[acp] + Malonyl-[acyl-carrier protein] => 3-Oxostearoyl-[acp]. Hexadecanoyl-[acp] + Malonyl-[acyl-carrier protein] <=> 3-Oxostearoyl-[acp] + Acyl-carrier protein + CO2 (R07762, EC 2.3.1.179, 2.3.1.41). Catalysed by 3-oxoacyl-[acyl-carrier-protein] synthase I: fabB; 3-oxoacyl-[acyl-carrier-protein] synthase II: fabF.
- 3-Oxostearoyl-[acp] <=> (3R)-3-Hydroxyoctadecanoyl-[acyl-carrier protein]. 3-Oxostearoyl-[acp] + NADPH + H+ <=> (3R)-3-Hydroxyoctadecanoyl-[acyl-carrier protein] + NADP+ (R07763, EC 1.1.1.100). Catalysed by 3-oxoacyl-[acyl-carrier protein] reductase: fabG, ybl215.
- (3R)-3-Hydroxyoctadecanoyl-[acyl-carrier protein] <=> (2E)-Octadecenoyl-[acp]. (3R)-3-Hydroxyoctadecanoyl-[acyl-carrier protein] <=> (2E)-Octadecenoyl-[acp] + H2O (R07764, EC 2.3.1.-, 4.2.1.-). Catalysed by 3-hydroxyacyl-[acyl-carrier-protein] dehydratase: fabZ.
- (2E)-Octadecenoyl-[acp] <=> Octadecanoyl-[acyl-carrier protein]. (2E)-Octadecenoyl-[acp] + NADH + H+ <=> Octadecanoyl-[acyl-carrier protein] + NAD+ (R07765, EC 1.3.1.9). Catalysed by enoyl-[acyl-carrier protein] reductase I: fabI.
- trans-Dec-2-enoyl-[acp] <=> cis-Dec-3-enoyl-[acp] (R07639, EC 5.3.3.14). Catalysed by 3-hydroxyacyl-[acyl-carrier protein] dehydratase / trans-2-decenoyl-[acyl-carrier protein] isomerase: fabA.
- Long-chain fatty acid => Long-chain acyl-CoA. ATP + Long-chain fatty acid + CoA <=> AMP + Diphosphate + Long-chain acyl-CoA (R00390, EC 6.2.1.3). Catalysed by long-chain-fatty-acid---CoA ligase: fadD.

## Other genes on the map
- acpP (B21_01098): apo-[acyl carrier protein] [K02078]

## Compounds on the reference map, across all species
Acetyl-CoA; Malonyl-CoA; Palmitoyl-CoA; Acyl-[acyl-carrier protein]; Acyl-carrier protein; Hexadecanoic acid; Malonate; Long-chain fatty acid; 3-Oxoacyl-[acyl-carrier protein]; trans-2,3-Dehydroacyl-[acyl-carrier protein]; (9Z)-Octadecenoic acid; Oleoyl-[acyl-carrier protein]; Malonyl-[acyl-carrier protein]; (3R)-3-Hydroxyacyl-[acyl-carrier protein]; Octadecanoic acid; Decanoic acid; Dodecanoic acid; Long-chain acyl-CoA; Acetyl-[acyl-carrier protein]; Octadecanoyl-[acyl-carrier protein]; cis-Dec-3-enoyl-[acp]; But-2-enoyl-[acyl-carrier protein]; (3R)-3-Hydroxybutanoyl-[acyl-carrier protein]; (3R)-3-Hydroxydecanoyl-[acyl-carrier protein]; (3R)-3-Hydroxyoctanoyl-[acyl-carrier protein]; (3R)-3-Hydroxypalmitoyl-[acyl-carrier protein]; (3R)-3-Hydroxytetradecanoyl-[acyl-carrier protein]; Dodecanoyl-[acyl-carrier protein]; Acetoacetyl-[acp]; Butyryl-[acp]; 3-Oxohexanoyl-[acp]; (3R)-3-Hydroxyhexanoyl-[acyl-carrier protein]; trans-Hex-2-enoyl-[acp]; Hexanoyl-[acp]; 3-Oxooctanoyl-[acp]; trans-Oct-2-enoyl-[acp]; Octanoyl-[acp]; 3-Oxodecanoyl-[acp]; trans-Dec-2-enoyl-[acp]; Decanoyl-[acp]; 3-Oxododecanoyl-[acp]; (3R)-3-Hydroxydodecanoyl-[acyl-carrier protein]; trans-Dodec-2-enoyl-[acp]; 3-Oxotetradecanoyl-[acp]; trans-Tetradec-2-enoyl-[acp]; Tetradecanoyl-[acp]; 3-Oxohexadecanoyl-[acp]; trans-Hexadec-2-enoyl-[acp]; Hexadecanoyl-[acp]; Octanoic acid; Tetradecanoic acid; (9Z)-Hexadecenoic acid; 3-Oxostearoyl-[acp]; (3R)-3-Hydroxyoctadecanoyl-[acyl-carrier protein]; (2E)-Octadecenoyl-[acp]; Hexadecenoyl-[acyl-carrier protein]; Long-chain acyl-[acyl-carrier protein]; n-7 Unsaturated acyl-[acyl-carrier protein]

## Modules complete in this genome
- beta-Oxidation, acyl-CoA synthesis (M00086)
- Fatty acid biosynthesis, initiation (M00082)
- Fatty acid biosynthesis, elongation (M00083)

## Related pathways
- Citrate cycle (TCA cycle); Fatty acid degradation; beta-Alanine metabolism; Glycerolipid metabolism; Glycerophospholipid metabolism; Pyruvate metabolism; Lipoic acid metabolism
